7,8-dihydroneopterin triphosphate biosynthesis in Roseateles puraquae

Class: Cofactor biosynthesis. Proteins placed by automatic annotation (unreviewed entries).

Sub-pathway: 7,8-dihydroneopterin triphosphate from GTP
Step 1 of 1: GTP cyclohydrolase I (EC 3.5.4.16). Genes: CDO81_15115 (A0A254N987)
  GTP + H2O = 7,8-dihydroneopterin 3'-triphosphate + formate + H(+) [RHEA:17473]
